Organism: Mus musculus (translated from human by orthology)

Regulation collected from pathway and interaction resources:
1. Cfhr1 inhibits [this gene product] [HINT, HPRD, IntAct, KEGG-MEDICUS, SIGNOR, SPIKE; PMID 19528535, 28533443, 8663389, 27814381, 16189514]
2. Ptx3 (Pentraxin-related protein PTX3) activates [this gene product] [HINT, HPRD, InnateDB, IntAct, Lit-BM-17, SIGNOR; PMID 19050261, 19632990, 22786770, 28533443]
3. Signalling regulators without a cited paper, each inhibits [this gene product]: Cfhr2 [KEGG-MEDICUS]
4. Signalling regulators without a cited paper, each activates [this gene product]: Ifng [Wang]
5. Ar (Androgen receptor) regulates transcription of [this gene product] [HTRIdb; PMID 20610535]
6. Foxo3 (Forkhead box protein O3) represses transcription of [this gene product] [ExTRI, NTNU.Curated; PMID 17558024]
7. Foxp3 (Forkhead box protein P3) regulates transcription of [this gene product] [HTRIdb; PMID 20554955]
8. Sirt1 (NAD-dependent protein deacetylase sirtuin-1) represses transcription of [this gene product] [TRRUST; PMID 17558024]
9. Binding partners, no direction known: [this gene product] [HINT, IntAct; PMID 19225461, 19505476, 19850925, 21317894, 22320225, 23133374, 25402769, 28258151, 28671664]

Target: Cfh
Identifier: E9Q8I0